Pentose phosphate metabolism
Sus scrofa pathway, WikiPathways WP134
This pathway was inferred from Homo sapiens pathway WP134.gpml (WP134_r137330) with a 100.0% conversion rate.
Classified as: pentose phosphate pathway

Pentose phosphate, phosphogluconate, or hexose monophsphate pathway oxidizes glucose-6-phosphate to fructose-6-phosphate and glyceraldehyde-3-P. NADP+ is the electron acceptor. The pathways yields NADPH as well as 5, 4, and 7 carbon intermediaries for synthesis of nucleotides.

Proteins on this pathway have targeted assays available via the CPTAC Assay Portal

Steps of the pathway (the order is not curated; it follows the arrows of the diagram):
1. [Phosphogluconate Pathway] -> Glucose-6-Phosphate (dashed line)
2. Glucose-6-Phosphate => 6-Phosphonoglucono-delta-lactone (catalysed by G6PD)
3. 6-Phosphonoglucono-delta-lactone => 6-Phosphogluconate (catalysed by PGLS)
4. 6-Phosphogluconate => Ribulose-5-Phosphate (catalysed by PGD)
5. Ribulose-5-Phosphate => D-Ribose-5-Phosphate (catalysed by RPIA)
6. Ribulose-5-Phosphate => Xylulose-5-Phosphate (catalysed by RPE)
7. D-Ribose-5-Phosphate -> [Nucleotide Biosynthesis] (dashed line)
8. Xylulose-5-Phosphate => + (Fructose-6-Phosphate, Glyceraldehyde-3-phosphate) (catalysed by TKT)
9. + (Fructose-6-Phosphate, Glyceraldehyde-3-phosphate) -> [Glycolysis/Gluconeogenesis] (dashed line)
10. [Hexose Monophosphosphate Shunt] -> Glucose-6-Phosphate (dashed line)
11. + (Xylulose-5-Phosphate, D-Ribose-5-Phosphate) => + (Sedoheptulose-7-Phosphate, Glyceraldehyde-3-phosphate) (catalysed by TKT)
12. + (Sedoheptulose-7-Phosphate, Glyceraldehyde-3-phosphate) => + (Erythrose-4-Phosphate, Fructose-6-Phosphate) (catalysed by TALDO1)
13. Fructose-6-Phosphate => + (Fructose-6-Phosphate, Glyceraldehyde-3-phosphate) (catalysed by TKT)

Gene products (7): G6PD, PGLS, RPE, TALDO1, RPIA, TKT, PGD

Small molecules: Sedoheptulose-7-Phosphate, Fructose-6-Phosphate, Xylulose-5-Phosphate, Glyceraldehyde-3-phosphate, D-Ribose-5-Phosphate, 6-Phosphogluconate, Erythrose-4-Phosphate, Ribulose-5-Phosphate, Glucose-6-Phosphate, 6-Phosphonoglucono-delta-lactone

Linked pathways: Phosphogluconate Pathway; Nucleotide Biosynthesis; Hexose Monophosphosphate Shunt; Glycolysis/Gluconeogenesis
References:
- D. Voet et al. (1990) Biochemistry 0307-4412(90)90145-E. DOI 10.1016/0307-4412(90)90145-E